IMP biosynthesis via de novo pathway in Microlunatus sagamiharensis

Class: Purine metabolism. Proteins placed by automatic annotation (unreviewed entries).

Sub-pathway: IMP from 5-formamido-1-(5-phospho-D-ribosyl)imidazole-4-carboxamide
Step 1 of 1: IMP cyclohydrolase (EC 3.5.4.10); phosphoribosylaminoimidazolecarboxamide formyltransferase (EC 2.1.2.3). Genes: purH (SAMN04488544_0226, A0A1H2LHW1)
  IMP + H2O = 5-formamido-1-(5-phospho-D-ribosyl)imidazole-4-carboxamide [RHEA:18445]
  (6R)-10-formyltetrahydrofolate + 5-amino-1-(5-phospho-beta-D-ribosyl)imidazole-4-carboxamide = 5-formamido-1-(5-phospho-D-ribosyl)imidazole-4-carboxamide + (6S)-5,6,7,8-tetrahydrofolate [RHEA:22192]

Sub-pathway: N(1)-(5-phospho-D-ribosyl)glycinamide from 5-phospho-alpha-D-ribose 1-diphosphate
Step 1 of 2: amidophosphoribosyltransferase (EC 2.4.2.14). Genes: purF (SAMN04488544_3067, A0A1H2MZS9)
  5-phospho-beta-D-ribosylamine + L-glutamate + diphosphate = 5-phospho-alpha-D-ribose 1-diphosphate + L-glutamine + H2O [RHEA:14905]
Step 2 of 2: phosphoribosylamine--glycine ligase (EC 6.3.4.13). Genes: purD (SAMN04488544_3093, A0A1H2N0J9)
  5-phospho-beta-D-ribosylamine + glycine + ATP = N(1)-(5-phospho-beta-D-ribosyl)glycinamide + ADP + phosphate + H(+) [RHEA:17453]

Sub-pathway: N(2)-formyl-N(1)-(5-phospho-D-ribosyl)glycinamide from N(1)-(5-phospho-D-ribosyl)glycinamide (10-formyl THF route)
Step 1 of 1: phosphoribosylglycinamide formyltransferase 1 (EC 2.1.2.2). Genes: purN (SAMN04488544_0225, A0A1H2LJ73)
  N(1)-(5-phospho-beta-D-ribosyl)glycinamide + (6R)-10-formyltetrahydrofolate = N(2)-formyl-N(1)-(5-phospho-beta-D-ribosyl)glycinamide + (6S)-5,6,7,8-tetrahydrofolate + H(+) [RHEA:15053]

Sub-pathway: 5-amino-1-(5-phospho-D-ribosyl)imidazole from N(2)-formyl-N(1)-(5-phospho-D-ribosyl)glycinamide
Step 1 of 2: phosphoribosylformylglycinamidine synthase (EC 6.3.5.3). Genes: purL (SAMN04488544_3081, A0A1H2MZZ7), purS (SAMN04488544_3087, A0A1H2N1G1)
  N(2)-formyl-N(1)-(5-phospho-beta-D-ribosyl)glycinamide + L-glutamine + ATP + H2O = 2-formamido-N(1)-(5-O-phospho-beta-D-ribosyl)acetamidine + L-glutamate + ADP + phosphate + H(+) [RHEA:17129]
Step 1 of 2: phosphoribosylformylglycinamidine synthase (EC 6.3.5.3); glutaminase (EC 3.5.1.2). Genes: purQ (SAMN04488544_3086, A0A1H2N154)
  N(2)-formyl-N(1)-(5-phospho-beta-D-ribosyl)glycinamide + L-glutamine + ATP + H2O = 2-formamido-N(1)-(5-O-phospho-beta-D-ribosyl)acetamidine + L-glutamate + ADP + phosphate + H(+) [RHEA:17129]
  L-glutamine + H2O = L-glutamate + NH4(+) [RHEA:15889]
Step 2 of 2: phosphoribosylformylglycinamidine cyclo-ligase (EC 6.3.3.1). Genes: purM (SAMN04488544_3066, A0A1H2N0S7)
  2-formamido-N(1)-(5-O-phospho-beta-D-ribosyl)acetamidine + ATP = 5-amino-1-(5-phospho-beta-D-ribosyl)imidazole + ADP + phosphate + H(+) [RHEA:23032]

Sub-pathway: 5-amino-1-(5-phospho-D-ribosyl)imidazole-4-carboxylate from 5-amino-1-(5-phospho-D-ribosyl)imidazole (N5-CAIR route)
Step 1 of 2: 5-(carboxyamino)imidazole ribonucleotide synthase (EC 6.3.4.18). Genes: purK (SAMN04488544_0418, A0A1H2LKJ7)
  5-amino-1-(5-phospho-beta-D-ribosyl)imidazole + hydrogencarbonate + ATP = 5-carboxyamino-1-(5-phospho-D-ribosyl)imidazole + ADP + phosphate + 2 H(+) [RHEA:19317]
Step 2 of 2: 5-(carboxyamino)imidazole ribonucleotide mutase (EC 5.4.99.18). Genes: purE (SAMN04488544_0419, A0A1H2LKY1)
  5-carboxyamino-1-(5-phospho-D-ribosyl)imidazole + H(+) = 5-amino-1-(5-phospho-D-ribosyl)imidazole-4-carboxylate [RHEA:13193]

Sub-pathway: 5-amino-1-(5-phospho-D-ribosyl)imidazole-4-carboxamide from 5-amino-1-(5-phospho-D-ribosyl)imidazole-4-carboxylate
Step 1 of 2: phosphoribosylaminoimidazolesuccinocarboxamide synthase (EC 6.3.2.6). Genes: purC (SAMN04488544_3089, A0A1H2N0Z4)
  5-amino-1-(5-phospho-D-ribosyl)imidazole-4-carboxylate + L-aspartate + ATP = (2S)-2-[5-amino-1-(5-phospho-beta-D-ribosyl)imidazole-4-carboxamido]succinate + ADP + phosphate + 2 H(+) [RHEA:22628]
Step 2 of 2: adenylosuccinate lyase (EC 4.3.2.2). Genes: SAMN04488544_3092 (A0A1H2N0B2)
  (2S)-2-[5-amino-1-(5-phospho-beta-D-ribosyl)imidazole-4-carboxamido]succinate = 5-amino-1-(5-phospho-beta-D-ribosyl)imidazole-4-carboxamide + fumarate [RHEA:23920]
  N(6)-(1,2-dicarboxyethyl)-AMP = fumarate + AMP [RHEA:16853]
